UDP-alpha-D-glucuronate biosynthesis in Cathartes aura

Class: Nucleotide-sugar biosynthesis. Proteins placed by automatic annotation (unreviewed entries).

Sub-pathway: UDP-alpha-D-glucuronate from UDP-alpha-D-glucose
Step 1 of 1: UDP-glucose 6-dehydrogenase (EC 1.1.1.22). Genes: N323_08412 (A0A091L3U2)
  UDP-alpha-D-glucose + 2 NAD(+) + H2O = UDP-alpha-D-glucuronate + 2 NADH + 3 H(+) [RHEA:23596]
